# Pavir.5NG543900 targets

Organism: Panicum virgatum
Source: PlantRegMap

Genes with the motif in their promoter (639):
Pavir.1KG006200, Pavir.1KG035000, Pavir.1KG052300, Pavir.1KG052400, Pavir.1KG061000, Pavir.1KG072900, Pavir.1KG107300, Pavir.1KG162900, Pavir.1KG163400, Pavir.1KG166400, Pavir.1KG168900, Pavir.1KG171900, Pavir.1KG179200, Pavir.1KG180900, Pavir.1KG211300, Pavir.1KG215000, Pavir.1KG215100, Pavir.1KG216200, Pavir.1KG218400, Pavir.1KG228400, Pavir.1KG258900, Pavir.1KG268500, Pavir.1KG269400, Pavir.1KG275200, Pavir.1KG275300,
Pavir.1KG353500, Pavir.1KG373000, Pavir.1KG388300, Pavir.1KG391900, Pavir.1KG419700, Pavir.1KG424300, Pavir.1KG433900, Pavir.1KG440600, Pavir.1KG445400, Pavir.1KG468900, Pavir.1KG544900, Pavir.1NG035600, Pavir.1NG037800, Pavir.1NG038300, Pavir.1NG065500, Pavir.1NG122400, Pavir.1NG132400, Pavir.1NG135000, Pavir.1NG171500, Pavir.1NG181300, Pavir.1NG185300, Pavir.1NG197900, Pavir.1NG206800, Pavir.1NG207200, Pavir.1NG210900,
Pavir.1NG221600, Pavir.1NG246400, Pavir.1NG246700, Pavir.1NG265400, Pavir.1NG265700, Pavir.1NG281100, Pavir.1NG284100, Pavir.1NG307900, Pavir.1NG360600, Pavir.1NG392300, Pavir.1NG449900, Pavir.1NG476200, Pavir.1NG509900, Pavir.1NG514500, Pavir.1NG523100, Pavir.1NG541700, Pavir.1NG551700, Pavir.1NG562000, Pavir.2KG043700, Pavir.2KG055900, Pavir.2KG068500, Pavir.2KG077700, Pavir.2KG081300, Pavir.2KG103300, Pavir.2KG123800,
Pavir.2KG138800, Pavir.2KG168700, Pavir.2KG228800, Pavir.2KG228900, Pavir.2KG232000, Pavir.2KG264800, Pavir.2KG287900, Pavir.2KG355000, Pavir.2KG362200, Pavir.2KG382900, Pavir.2KG402200, Pavir.2KG406000, Pavir.2KG425200, Pavir.2KG440200, Pavir.2KG457800, Pavir.2KG469200, Pavir.2KG471700, Pavir.2KG500200, Pavir.2KG517700, Pavir.2KG527100, Pavir.2KG550000, Pavir.2KG553500, Pavir.2NG018100, Pavir.2NG024400, Pavir.2NG039900,
Pavir.2NG046800, Pavir.2NG058800, Pavir.2NG059500, Pavir.2NG066600, Pavir.2NG068400, Pavir.2NG085300, Pavir.2NG093400, Pavir.2NG106300, Pavir.2NG113400, Pavir.2NG127100, Pavir.2NG188300, Pavir.2NG205400, Pavir.2NG235000, Pavir.2NG241800, Pavir.2NG243200, Pavir.2NG246900, Pavir.2NG254500, Pavir.2NG285800, Pavir.2NG315600, Pavir.2NG323800, Pavir.2NG327600, Pavir.2NG331300, Pavir.2NG360400, Pavir.2NG362000, Pavir.2NG382700,
Pavir.2NG392800, Pavir.2NG399300, Pavir.2NG426500, Pavir.2NG438600, Pavir.2NG451900, Pavir.2NG469600, Pavir.2NG497500, Pavir.2NG501400, Pavir.2NG564400, Pavir.2NG570800, Pavir.2NG586000, Pavir.2NG587500, Pavir.2NG593100, Pavir.2NG616800, Pavir.2NG631600, Pavir.2NG640300, Pavir.3KG012000, Pavir.3KG022500, Pavir.3KG039600, Pavir.3KG055700, Pavir.3KG063100, Pavir.3KG075600, Pavir.3KG098300, Pavir.3KG108800, Pavir.3KG142400,
Pavir.3KG142500, Pavir.3KG148200, Pavir.3KG192700, Pavir.3KG196500, Pavir.3KG197400, Pavir.3KG198700, Pavir.3KG209700, Pavir.3KG217000, Pavir.3KG237700, Pavir.3KG259500, Pavir.3KG267400, Pavir.3KG268500, Pavir.3KG295800, Pavir.3KG333800, Pavir.3KG351300, Pavir.3KG368500, Pavir.3KG377400, Pavir.3KG383700, Pavir.3KG388700, Pavir.3KG398500, Pavir.3KG400200, Pavir.3KG408600, Pavir.3KG411200, Pavir.3KG419600, Pavir.3KG440600,
Pavir.3KG455500, Pavir.3KG465600, Pavir.3KG466300, Pavir.3KG469100, Pavir.3KG485500, Pavir.3KG488300, Pavir.3KG504800, Pavir.3KG508300, Pavir.3KG531700, Pavir.3KG558500, Pavir.3NG005900, Pavir.3NG102100, Pavir.3NG111500, Pavir.3NG125700, Pavir.3NG136900, Pavir.3NG144100, Pavir.3NG158900, Pavir.3NG169500, Pavir.3NG183600, Pavir.3NG219800, Pavir.3NG226500, Pavir.3NG226600, Pavir.3NG236600, Pavir.3NG265300, Pavir.3NG268000,
Pavir.3NG279200, Pavir.3NG294800, Pavir.3NG300100, Pavir.3NG305600, Pavir.4KG010000, Pavir.4KG033800, Pavir.4KG055000, Pavir.4KG057600, Pavir.4KG065300, Pavir.4KG065400, Pavir.4KG069900, Pavir.4KG075700, Pavir.4KG088400, Pavir.4KG099200, Pavir.4KG103300, Pavir.4KG104200, Pavir.4KG122200, Pavir.4KG123800, Pavir.4KG128600, Pavir.4KG161600, Pavir.4KG169400, Pavir.4KG175800, Pavir.4KG240700, Pavir.4KG256200, Pavir.4KG257600,
Pavir.4KG258800, Pavir.4KG263300, Pavir.4KG278100, Pavir.4KG315000, Pavir.4KG334600, Pavir.4KG357400, Pavir.4KG358500, Pavir.4KG371200, Pavir.4KG392500, Pavir.4KG403100, Pavir.4KG410700, Pavir.4NG009400, Pavir.4NG011200, Pavir.4NG015900, Pavir.4NG019700, Pavir.4NG029900, Pavir.4NG053200, Pavir.4NG060500, Pavir.4NG088400, Pavir.4NG088500, Pavir.4NG104600, Pavir.4NG118900, Pavir.4NG122600, Pavir.4NG147500, Pavir.4NG157100,
Pavir.4NG215100, Pavir.4NG235800, Pavir.4NG282600, Pavir.4NG286800, Pavir.4NG294100, Pavir.4NG294200, Pavir.4NG300000, Pavir.4NG304800, Pavir.4NG341500, Pavir.4NG343200, Pavir.5KG103400, Pavir.5KG105000, Pavir.5KG111900, Pavir.5KG113100, Pavir.5KG120000, Pavir.5KG147000, Pavir.5KG163700, Pavir.5KG173400, Pavir.5KG175800, Pavir.5KG177000, Pavir.5KG206000, Pavir.5KG214500, Pavir.5KG220900, Pavir.5KG242200, Pavir.5KG242500,
Pavir.5KG256100, Pavir.5KG257900, Pavir.5KG274300, Pavir.5KG294500, Pavir.5KG335700, Pavir.5KG344500, Pavir.5KG351300, Pavir.5KG376800, Pavir.5KG378300, Pavir.5KG383500, Pavir.5KG388000, Pavir.5KG398700, Pavir.5KG402100, Pavir.5KG422200, Pavir.5KG435600, Pavir.5KG442200, Pavir.5KG454700, Pavir.5KG456000, Pavir.5KG457100, Pavir.5KG467800, Pavir.5KG516200, Pavir.5KG519800, Pavir.5KG536400, Pavir.5KG615000, Pavir.5KG653200,
Pavir.5KG727400, Pavir.5KG746800, Pavir.5KG747700, Pavir.5KG752200, Pavir.5NG025500, Pavir.5NG034600, Pavir.5NG036500, Pavir.5NG054000, Pavir.5NG092000, Pavir.5NG173600, Pavir.5NG179100, Pavir.5NG200400, Pavir.5NG200500, Pavir.5NG233400, Pavir.5NG256000, Pavir.5NG268400, Pavir.5NG277700, Pavir.5NG281300, Pavir.5NG286900, Pavir.5NG287500, Pavir.5NG288400, Pavir.5NG315500, Pavir.5NG337400, Pavir.5NG342000, Pavir.5NG349600,
Pavir.5NG355200, Pavir.5NG363600, Pavir.5NG367000, Pavir.5NG405200, Pavir.5NG405300, Pavir.5NG414000, Pavir.5NG437800, Pavir.5NG447800, Pavir.5NG450600, Pavir.5NG472300, Pavir.5NG473100, Pavir.5NG479200, Pavir.5NG488300, Pavir.5NG507100, Pavir.5NG515500, Pavir.5NG530400, Pavir.5NG552100, Pavir.5NG555800, Pavir.5NG562700, Pavir.5NG568300, Pavir.5NG613000, Pavir.5NG643700, Pavir.6KG011100, Pavir.6KG082700, Pavir.6KG105700,
Pavir.6KG135100, Pavir.6KG184700, Pavir.6KG189800, Pavir.6KG193900, Pavir.6KG233600, Pavir.6KG236600, Pavir.6KG257200, Pavir.6KG261800, Pavir.6KG263200, Pavir.6KG264400, Pavir.6KG269300, Pavir.6KG293300, Pavir.6KG299900, Pavir.6KG309000, Pavir.6KG339600, Pavir.6KG370500, Pavir.6NG004000, Pavir.6NG040600, Pavir.6NG041700, Pavir.6NG054700, Pavir.6NG069700, Pavir.6NG072700, Pavir.6NG102300, Pavir.6NG121000, Pavir.6NG134900,
Pavir.6NG141400, Pavir.6NG181600, Pavir.6NG190000, Pavir.6NG192900, Pavir.6NG217900, Pavir.6NG223000, Pavir.6NG236800, Pavir.6NG264800, Pavir.6NG276500, Pavir.6NG298400, Pavir.6NG358500, Pavir.6NG363700, Pavir.6NG367500, Pavir.6NG371400, Pavir.7KG017400, Pavir.7KG020900, Pavir.7KG031500, Pavir.7KG052000, Pavir.7KG058700, Pavir.7KG063700, Pavir.7KG068800, Pavir.7KG164100, Pavir.7KG198100, Pavir.7KG228900, Pavir.7KG277000,
Pavir.7KG287900, Pavir.7KG328100, Pavir.7KG333200, Pavir.7KG348000, Pavir.7KG358800, Pavir.7KG362800, Pavir.7KG378800, Pavir.7KG389400, Pavir.7KG423900, Pavir.7KG429500, Pavir.7NG013400, Pavir.7NG015100, Pavir.7NG029100, Pavir.7NG031900, Pavir.7NG074100, Pavir.7NG090800, Pavir.7NG094900, Pavir.7NG100400, Pavir.7NG104800, Pavir.7NG150800, Pavir.7NG168700, Pavir.7NG178900, Pavir.7NG191000, Pavir.7NG194200, Pavir.7NG207300,
Pavir.7NG220600, Pavir.7NG222100, Pavir.7NG237200, Pavir.7NG263000, Pavir.7NG270500, Pavir.7NG272200, Pavir.7NG297000, Pavir.7NG318200, Pavir.7NG324600, Pavir.7NG339800, Pavir.7NG341400, Pavir.7NG383100, Pavir.7NG392500, Pavir.7NG404500, Pavir.7NG404600, Pavir.7NG437400, Pavir.7NG441400, Pavir.8KG015800, Pavir.8KG027000, Pavir.8KG048700, Pavir.8KG060800, Pavir.8KG062200, Pavir.8KG074000, Pavir.8KG074300, Pavir.8KG099400,
Pavir.8KG123300, Pavir.8KG126200, Pavir.8KG143800, Pavir.8KG163100, Pavir.8KG163800, Pavir.8KG176300, Pavir.8KG177100, Pavir.8KG192300, Pavir.8KG209600, Pavir.8KG225900, Pavir.8KG226400, Pavir.8KG265400, Pavir.8KG294000, Pavir.8KG297600, Pavir.8KG318300, Pavir.8KG326800, Pavir.8KG361100, Pavir.8KG383500, Pavir.8KG393500, Pavir.8KG394600, Pavir.8KG399500, Pavir.8NG027700, Pavir.8NG046700, Pavir.8NG072600, Pavir.8NG081200,
Pavir.8NG092800, Pavir.8NG098900, Pavir.8NG124400, Pavir.8NG136500, Pavir.8NG137600, Pavir.8NG142600, Pavir.8NG162100, Pavir.8NG172200, Pavir.8NG175400, Pavir.8NG186800, Pavir.8NG213900, Pavir.8NG225000, Pavir.8NG239900, Pavir.8NG266300, Pavir.8NG270700, Pavir.8NG275100, Pavir.8NG284600, Pavir.8NG290300, Pavir.8NG307300, Pavir.8NG310400, Pavir.8NG331500, Pavir.8NG355200, Pavir.9KG009400, Pavir.9KG009800, Pavir.9KG009900,
Pavir.9KG055100, Pavir.9KG073400, Pavir.9KG086400, Pavir.9KG101400, Pavir.9KG130300, Pavir.9KG136300, Pavir.9KG152000, Pavir.9KG159400, Pavir.9KG160000, Pavir.9KG191400, Pavir.9KG239300, Pavir.9KG240600, Pavir.9KG266000, Pavir.9KG288200, Pavir.9KG308900, Pavir.9KG325600, Pavir.9KG336600, Pavir.9KG342100, Pavir.9KG345400, Pavir.9KG346700, Pavir.9KG356200, Pavir.9KG374600, Pavir.9KG413000, Pavir.9KG413200, Pavir.9KG418800,
Pavir.9KG444400, Pavir.9KG471000, Pavir.9KG476300, Pavir.9KG483300, Pavir.9KG487200, Pavir.9KG530000, Pavir.9KG570500, Pavir.9KG579700, Pavir.9KG600400, Pavir.9KG609500, Pavir.9KG635100, Pavir.9KG641600, Pavir.9KG654500, Pavir.9NG014200, Pavir.9NG035400, Pavir.9NG049900, Pavir.9NG053600, Pavir.9NG073200, Pavir.9NG096300, Pavir.9NG107700, Pavir.9NG111900, Pavir.9NG116600, Pavir.9NG159800, Pavir.9NG170200, Pavir.9NG186800,
Pavir.9NG197600, Pavir.9NG197700, Pavir.9NG205900, Pavir.9NG206700, Pavir.9NG210000, Pavir.9NG214600, Pavir.9NG228500, Pavir.9NG228600, Pavir.9NG248000, Pavir.9NG249900, Pavir.9NG282700, Pavir.9NG290200, Pavir.9NG301200, Pavir.9NG338300, Pavir.9NG351700, Pavir.9NG378300, Pavir.9NG379800, Pavir.9NG382800, Pavir.9NG389600, Pavir.9NG405200, Pavir.9NG406100, Pavir.9NG411200, Pavir.9NG418000, Pavir.9NG442700, Pavir.9NG456900,
Pavir.9NG486400, Pavir.9NG489900, Pavir.9NG493600, Pavir.9NG502800, Pavir.9NG621500, Pavir.9NG625600, Pavir.9NG627800, Pavir.9NG632300, Pavir.9NG638200, Pavir.9NG655900, Pavir.9NG678700, Pavir.9NG725500, Pavir.9NG727000, Pavir.9NG749700, Pavir.9NG766500, Pavir.9NG766600, Pavir.9NG768200, Pavir.9NG770600, Pavir.9NG778600, Pavir.9NG789600, Pavir.9NG795000, Pavir.9NG836800, Pavir.9NG846300, Pavir.J019200, Pavir.J020900,
Pavir.J039000, Pavir.J042600, Pavir.J055300, Pavir.J074500, Pavir.J101800, Pavir.J118700, Pavir.J131000, Pavir.J147700, Pavir.J153500, Pavir.J166100, Pavir.J166500, Pavir.J170000, Pavir.J196900, Pavir.J198300, Pavir.J217900, Pavir.J222200, Pavir.J243500, Pavir.J257000, Pavir.J266100, Pavir.J284200, Pavir.J304300, Pavir.J369900, Pavir.J372200, Pavir.J385500, Pavir.J428100,
Pavir.J439100, Pavir.J448400, Pavir.J473000, Pavir.J485600, Pavir.J507200, Pavir.J507300, Pavir.J512900, Pavir.J516800, Pavir.J532800, Pavir.J642100, Pavir.J701200, Pavir.J734100, Pavir.J742700, Pavir.J778900
